Glycolysis in Streptomyces xanthii

Class: Carbohydrate degradation. Proteins placed by automatic annotation (unreviewed entries).

Sub-pathway: D-glyceraldehyde 3-phosphate and glycerone phosphate from D-glucose
Step 2 of 4: glucose-6-phosphate isomerase (EC 5.3.1.9). Genes: pgi (IAG42_27230, A0A7H1BDV9), pgi (IAG42_28610, A0A7H1BEL2)
  alpha-D-glucose 6-phosphate = beta-D-fructose 6-phosphate [RHEA:11816]
Step 3 of 4: 6-phosphofructokinase (EC 2.7.1.11). Genes: pfkA (IAG42_10770, A0A7H1B5Q2), pfkA (IAG42_30870, A0A7H1BFS1)
  beta-D-fructose 6-phosphate + ATP = beta-D-fructose 1,6-bisphosphate + ADP + H(+) [RHEA:16109]
Step 4 of 4: fructose-bisphosphate aldolase (EC 4.1.2.13). Genes: fbaA (IAG42_18800, A0A7H1B9N6)
  beta-D-fructose 1,6-bisphosphate = D-glyceraldehyde 3-phosphate + dihydroxyacetone phosphate [RHEA:14729]

Sub-pathway: D-glyceraldehyde 3-phosphate from glycerone phosphate
Step 1 of 1: triose-phosphate isomerase (EC 5.3.1.1). Genes: tpiA (IAG42_27215, A0A7H1BDV6)
  D-glyceraldehyde 3-phosphate = dihydroxyacetone phosphate [RHEA:18585]

Sub-pathway: pyruvate from D-glyceraldehyde 3-phosphate
Step 2 of 5: phosphoglycerate kinase (EC 2.7.2.3). Genes: pgk (IAG42_27210, A0A7H1BDV5)
  (2R)-3-phosphoglycerate + ATP = (2R)-3-phospho-glyceroyl phosphate + ADP [RHEA:14801]
Step 3 of 5: phosphoglycerate mutase (2,3-diphosphoglycerate-dependent) (EC 5.4.2.11); phosphoglycerate mutase (2,3-diphosphoglycerate-independent) (EC 5.4.2.12). Genes: gpmA (IAG42_16200, A0A7H1B8E5)
  (2R)-2-phosphoglycerate = (2R)-3-phosphoglycerate [RHEA:15901]
Step 4 of 5: phosphopyruvate hydratase (EC 4.2.1.11). Genes: eno (IAG42_20875, A0A7H1BAP1)
  (2R)-2-phosphoglycerate = phosphoenolpyruvate + H2O [RHEA:10164]
Step 5 of 5: pyruvate kinase (EC 2.7.1.40). Genes: pyk (IAG42_10785, A0A7H1B5Q5), pyk (IAG42_26775, A0A7H1BDN0)
  pyruvate + ATP = phosphoenolpyruvate + ADP + H(+) [RHEA:18157]
